Organism: Coccomyxa subellipsoidea C-169. Proteins placed by automatic annotation (unreviewed entries).

Member. Genes: COCSUDRAFT_47721 (I0YWU5)
  ATP + H2O = ADP + phosphate + H(+) [RHEA:13065]
Other members. Genes: COCSUDRAFT_44074 (I0YNY7), COCSUDRAFT_53035 (I0Z207), COCSUDRAFT_35026 (I0Z6P7)

Pathway: polypeptide chain elongation (protein biosynthesis) in Coccomyxa subellipsoidea C-169.
